Inositol phosphate metabolism in Pediococcus acidilactici ERR2221169
Subsystem of AGORA2 Pediococcus acidilactici ERR2221169, a genome-scale metabolic model of Pediococcus acidilactici ERR2221169, version 2.01. It holds 3 reactions and 1 gene.
Reactions are grouped by the subsystem they have in other AGORA2 strains.

reaction | equation | compartment | EC | gene rule | PMID
Myo-Inositol 1-Phosphatase | H2O + 1D-myo-inositol 1-phosphate(2-) → myo-inositol + phosphate | cytoplasm | 3.1.3.25 | ERR2221169.contigs.RAST.CDS.1489 | -
Myo-Inositol 3-Phosphatase | H2O + 1D-myo-inositol 3-phosphate(2-) → myo-inositol + phosphate | cytoplasm | 3.1.3.25 | ERR2221169.contigs.RAST.CDS.1489 | -
Myo-Inositol 4-Phosphatase | H2O + 1D-myo-inositol 4-phosphate(2-) → myo-inositol + phosphate | cytoplasm | 3.1.3.25 | ERR2221169.contigs.RAST.CDS.1489 | -